Organism: Psittacicella hinzii. Proteins placed by automatic annotation (unreviewed entries).

Sub-pathway: ADP-L-glycero-beta-D-manno-heptose from D-glycero-beta-D-manno-heptose 7-phosphate
Step 3 of 4: D-glycero-beta-D-manno-heptose 1-phosphate adenylyltransferase (EC 2.7.7.70); D-glycero-beta-D-manno-heptose-7-phosphate kinase (EC 2.7.1.167). Genes: rfaE2 (CKF54_02155, A0A3A1Y988), hldE (CKF58_00850, A0A3A1YRK6)
  D-glycero-beta-D-manno-heptose 1-phosphate + ATP + H(+) = ADP-D-glycero-beta-D-manno-heptose + diphosphate [RHEA:27465]
  D-glycero-beta-D-manno-heptose 7-phosphate + ATP = D-glycero-beta-D-manno-heptose 1,7-bisphosphate + ADP + H(+) [RHEA:27473]

Pathway: ADP-L-glycero-beta-D-manno-heptose biosynthesis (nucleotide-sugar biosynthesis) in Psittacicella hinzii.
